Organism: Poecilia formosa. Proteins placed by automatic annotation (unreviewed entries).

Sub-pathway: (S)-3-hydroxy-3-methylglutaryl-CoA from 3-isovaleryl-CoA
Step 1 of 3: isovaleryl-CoA dehydrogenase (EC 1.3.8.4); short-chain acyl-CoA dehydrogenase (EC 1.3.8.1). Genes: ENSPFOG00000006688.1 (A0A087XLN5)
  3-methylbutanoyl-CoA + oxidized [electron-transfer flavoprotein] + H(+) = 3-methylbut-2-enoyl-CoA + reduced [electron-transfer flavoprotein] [RHEA:12276]
  hexanoyl-CoA + oxidized [electron-transfer flavoprotein] + H(+) = (2E)-hexenoyl-CoA + reduced [electron-transfer flavoprotein] [RHEA:43464]
  pentanoyl-CoA + oxidized [electron-transfer flavoprotein] + H(+) = (2E)-pentenoyl-CoA + reduced [electron-transfer flavoprotein] [RHEA:43456]
  butanoyl-CoA + oxidized [electron-transfer flavoprotein] + H(+) = (2E)-butenoyl-CoA + reduced [electron-transfer flavoprotein] [RHEA:24004]
Step 2 of 3: methylcrotonoyl-CoA carboxylase (EC 6.4.1.4). Genes: ENSPFOG00000006928.2 (A0A087XMI7), ENSPFOG00000011006.1 (A0A087XYW8)
  3-methylbut-2-enoyl-CoA + hydrogencarbonate + ATP = 3-methyl-(2E)-glutaconyl-CoA + ADP + phosphate + H(+) [RHEA:13589]

Pathway: L-leucine degradation (amino-acid degradation) in Poecilia formosa.
